DNA replication in Mesonia algae

Class: Genetic information processing. Proteins placed by automatic annotation (unreviewed entries).

Other members. Genes: LX95_00592 (A0A2W7IDV1)
